Organism: Rattus norvegicus (translated from human by orthology)
Modification: phosphorylation
Evidence: text mining, prediction, high-throughput screens or automatic expansion of pathway diagrams; not curated as such by hand; the effect may be indirect

Proteins and sites reported downstream:
- Myc: Ser62 [REACH; PMID 19444914]

Upstream protein: Zbtb16